L-methionine biosynthesis via de novo pathway in Streptococcus varani

Class: Amino-acid biosynthesis. Proteins placed by automatic annotation (unreviewed entries).

Sub-pathway: L-homoserine from L-aspartate
Step 1 of 3: aspartate kinase (EC 2.7.2.4). Genes: BN1356_00633 (A0A0E4CS61)
  L-aspartate + ATP = 4-phospho-L-aspartate + ADP [RHEA:23776]
Step 2 of 3: aspartate-semialdehyde dehydrogenase (EC 1.2.1.11). Genes: asd (BN1356_02416, A0A0E3WFT1)
  L-aspartate 4-semialdehyde + phosphate + NADP(+) = 4-phospho-L-aspartate + NADPH + H(+) [RHEA:24284]
Step 3 of 3: homoserine dehydrogenase (EC 1.1.1.3). Genes: BN1356_02428 (A0A0E4CTS4)
  L-homoserine + NADP(+) = L-aspartate 4-semialdehyde + NADPH + H(+) [RHEA:15761]

Sub-pathway: O-acetyl-L-homoserine from L-homoserine
Step 1 of 1: homoserine O-acetyltransferase (EC 2.3.1.31). Genes: metAA (BN1356_01440, A0A0E4H4M8)
  L-homoserine + acetyl-CoA = O-acetyl-L-homoserine + CoA [RHEA:13701]
